A KEGG organism pathway
Organism: Pezoporus occidentalis (night parrot) (Eukaryotes > Animals > Birds > Psittaciformes)
Genes are placed on KEGG's reference pathway by orthology. The organism may not use every step.
Only part of this genome's gene assignments is listed here.

## Reaction sequence 1 (genes listed for only part of it)
Step 1: Propanoyl-CoA <=> Propenoyl-CoA. Propanoyl-CoA + Oxygen <=> Propenoyl-CoA + Hydrogen peroxide (R12356, EC 1.3.3.6). Catalysed by acyl-CoA oxidase: ACOX1 (134170648), ACOX3 (134174113).
Step 2: Propenoyl-CoA <=> 3-Hydroxypropionyl-CoA. 3-Hydroxypropionyl-CoA <=> Propenoyl-CoA + H2O (R03045, EC 4.2.1.17). Catalysed by enoyl-CoA hydratase: ECHS1 (134155714); enoyl-CoA hydratase / 3-hydroxyacyl-CoA dehydrogenase / 3,2-trans-enoyl-CoA isomerase: EHHADH (134157533); enoyl-CoA hydratase / long-chain 3-hydroxyacyl-CoA dehydrogenase: HADHA (134165628).
Step 3: 3-Hydroxypropionyl-CoA <=> 3-Hydroxypropanoate. 3-Hydroxypropanoate + CoA <=> 3-Hydroxypropionyl-CoA + H2O (R03158, EC 3.1.2.4). Catalysed by 3-hydroxyisobutyryl-CoA hydrolase: HIBCH (134159276).
Step 4: 3-Hydroxypropanoate <=> 3-Oxopropanoate. Reaction R01608.
Step 5: 3-Oxopropanoate => Acetyl-CoA. 3-Oxopropanoate + CoA + NAD+ <=> Acetyl-CoA + CO2 + NADH + H+ (R00705, EC 1.2.1.18, 1.2.1.27). Catalysed by malonate-semialdehyde dehydrogenase (acetylating) / methylmalonate-semialdehyde dehydrogenase: ALDH6A1 (134166274). Alternatively: 3-Oxopropanoate + CoA + NADP+ <=> Acetyl-CoA + CO2 + NADPH + H+ (R00706, EC 1.2.1.18). Catalysed by malonate-semialdehyde dehydrogenase (acetylating) / methylmalonate-semialdehyde dehydrogenase: ALDH6A1.

## Further reactions
* Carnosine => beta-Alanine + L-Histidine. Carnosine + H2O <=> beta-Alanine + L-Histidine (R01166, EC 3.4.13.18, 3.4.13.20). Catalysed by beta-Ala-His dipeptidase: CNDP1 (134171114); cytosolic nonspecific dipeptidase: CNDP2 (134171109).
* beta-Alanyl-N(pi)-methyl-L-histidine => beta-Alanine. beta-Alanyl-N(pi)-methyl-L-histidine + H2O <=> beta-Alanine + N(pi)-Methyl-L-histidine (R03288, EC 3.4.13.20). Catalysed by beta-Ala-His dipeptidase: CNDP1.
* L-Aspartate => beta-Alanine. L-Aspartate <=> beta-Alanine + CO2 (R00489, EC 4.1.1.15). Catalysed by glutamate decarboxylase: GAD1 (134156600), GAD2 (134171420).
* Malonyl-CoA => Acetyl-CoA. Malonyl-CoA <=> Acetyl-CoA + CO2 (R00233, EC 4.1.1.9). Catalysed by malonyl-CoA decarboxylase: MLYCD (134163470).
* 5,6-Dihydrouracil <=> Uracil. 5,6-Dihydrouracil + NADP+ <=> Uracil + NADPH + H+ (R00978, EC 1.3.1.2). Catalysed by dihydropyrimidine dehydrogenase (NADP+): DPYD (134157326).
* 3-Ureidopropionate <=> beta-Alanine. 3-Ureidopropionate + H2O <=> beta-Alanine + CO2 + Ammonia (R00905, EC 3.5.1.6). Catalysed by beta-ureidopropionase: UPB1 (134170182).
* 3-Aminopropanal => beta-Alanine. 3-Aminopropanal + NAD+ + H2O <=> beta-Alanine + NADH + H+ (R00904, EC 1.2.1.3). Catalysed by aldehyde dehydrogenase family 9 member A1: ALDH9A1 (134155265).
* 4-Aminobutyraldehyde => 4-Aminobutanoate. 4-Aminobutyraldehyde + NAD+ + H2O <=> 4-Aminobutanoate + NADH + H+ (R02549, EC 1.2.1.3). Catalysed by aldehyde dehydrogenase family 9 member A1: ALDH9A1.

The pathway described above: beta-Alanine metabolism - Pezoporus occidentalis (night parrot)
KEGG pathway pocc00410
Class: Metabolism > Metabolism of other amino acids
